Tyrosine metabolism - Dyella caseinilytica
KEGG pathway dcs00350
Organism: Dyella caseinilytica (Prokaryotes > Bacteria > other Gammaproteobacteria > Dyella)
Projected from a reference pathway through KEGG orthologs, so not all of it need apply to this organism.
Class: Metabolism > Amino acid metabolism

## Tyrosine degradation, tyrosine => homogentisate (module M00044, complete in this genome)
(1) L-Tyrosine <=> 3-(4-Hydroxyphenyl)pyruvate. L-Tyrosine + 2-Oxoglutarate <=> 3-(4-Hydroxyphenyl)pyruvate + L-Glutamate (R00734, EC 2.6.1.1, 2.6.1.57, 2.6.1.9). Catalysed by aspartate aminotransferase: ISN74_06045; histidinol-phosphate aminotransferase: hisC (ISN74_10990); aromatic-amino-acid transaminase: ISN74_00840.
(2) 3-(4-Hydroxyphenyl)pyruvate => Homogentisate. 3-(4-Hydroxyphenyl)pyruvate + Oxygen <=> Homogentisate + CO2 (R02521, EC 1.13.11.27). Catalysed by 4-hydroxyphenylpyruvate dioxygenase: hppD (ISN74_16085).
(3) Homogentisate => 4-Maleylacetoacetate. Homogentisate + Oxygen <=> 4-Maleylacetoacetate (R02519, EC 1.13.11.5). Catalysed by homogentisate 1,2-dioxygenase: ISN74_16075.
(4) 4-Maleylacetoacetate <=> 4-Fumarylacetoacetate (R03181, EC 5.2.1.2). Catalysed by maleylacetoacetate isomerase: maiA (ISN74_17070).
(5) 4-Fumarylacetoacetate => Acetoacetate + Fumarate. Acetoacetate + Fumarate <=> 4-Fumarylacetoacetate + H2O (R01364, EC 3.7.1.2). Catalysed by fumarylacetoacetate (FAA) hydrolase: ISN74_16070.

## Further reactions
Tyramine => 4-Hydroxyphenylacetaldehyde. Tyramine + H2O + Oxygen <=> 4-Hydroxyphenylacetaldehyde + Ammonia + Hydrogen peroxide (R02382, EC 1.4.3.4). Catalysed by monoamine oxidase: ISN74_03525, ISN74_17030.
3-Fumarylpyruvate => Pyruvate + Fumarate. 3-Fumarylpyruvate + H2O <=> Fumarate + Pyruvate (R01085, EC 3.7.1.20). Catalysed by fumarylpyruvate hydrolase: ISN74_15575.
Succinate semialdehyde => Succinate. Succinate semialdehyde + NAD+ + H2O <=> Succinate + NADH + H+ (R00713, EC 1.2.1.16). Catalysed by succinate-semialdehyde dehydrogenase / glutarate-semialdehyde dehydrogenase: ISN74_16135.
Succinate semialdehyde => Succinate. Succinate semialdehyde + NADP+ + H2O <=> Succinate + NADPH + H+ (R00714, EC 1.2.1.16, 1.2.1.79). Catalysed by succinate-semialdehyde dehydrogenase / glutarate-semialdehyde dehydrogenase: ISN74_16135.
Dopamine => 3,4-Dihydroxyphenylacetaldehyde. Dopamine + H2O + Oxygen <=> 3,4-Dihydroxyphenylacetaldehyde + Ammonia + Hydrogen peroxide (R04300, EC 1.4.3.4). Catalysed by monoamine oxidase: ISN74_03525, ISN74_17030.
3-Methoxytyramine => 3-Methoxy-4-hydroxyphenylacetaldehyde. 3-Methoxytyramine + H2O + Oxygen <=> 3-Methoxy-4-hydroxyphenylacetaldehyde + Hydrogen peroxide + Ammonia (R04890, EC 1.4.3.4). Catalysed by monoamine oxidase: ISN74_03525, ISN74_17030.
L-Noradrenaline => 3,4-Dihydroxymandelaldehyde. L-Noradrenaline + H2O + Oxygen <=> 3,4-Dihydroxymandelaldehyde + Ammonia + Hydrogen peroxide (R02532, EC 1.4.3.4). Catalysed by monoamine oxidase: ISN74_03525, ISN74_17030.
L-Normetanephrine => 3-Methoxy-4-hydroxyphenylglycolaldehyde. L-Normetanephrine + H2O + Oxygen <=> 3-Methoxy-4-hydroxyphenylglycolaldehyde + Ammonia + Hydrogen peroxide (R04893, EC 1.4.3.4). Catalysed by monoamine oxidase: ISN74_03525, ISN74_17030.
L-Adrenaline => 3,4-Dihydroxymandelaldehyde. L-Adrenaline + H2O + Oxygen <=> 3,4-Dihydroxymandelaldehyde + Methylamine + Hydrogen peroxide (R02919, EC 1.4.3.4). Catalysed by monoamine oxidase: ISN74_03525, ISN74_17030.
L-Metanephrine => 3-Methoxy-4-hydroxyphenylglycolaldehyde. L-Metanephrine + H2O + Oxygen <=> 3-Methoxy-4-hydroxyphenylglycolaldehyde + Hydrogen peroxide + Methylamine (R04894, EC 1.4.3.4). Catalysed by monoamine oxidase: ISN74_03525, ISN74_17030.
3,4-Dihydroxyphenylethyleneglycol <=> 3,4-Dihydroxymandelaldehyde. 3,4-Dihydroxyphenylethyleneglycol + NAD+ <=> 3,4-Dihydroxymandelaldehyde + NADH + H+ (R04880, EC 1.1.1.1). Catalysed by S-(hydroxymethyl)glutathione dehydrogenase / alcohol dehydrogenase: ISN74_09230.

## Modules complete in this genome
Tyrosine degradation, tyrosine => homogentisate (M00044)
